A KEGG organism pathway
Organism: Streptomyces clavuligerus (Prokaryotes > Bacteria > Actinomycetota > Streptomyces)
The steps and any description are KEGG's general ones. This genome's genes are matched to them by orthology.

[Reactions]
UDP-glucose => UDP-glucuronate. UDP-glucose + H2O + 2 NAD+ <=> UDP-glucuronate + 2 NADH + 2 H+ (R00286, EC 1.1.1.22). Catalysed by UDPglucose 6-dehydrogenase: BB341_17570.
L-Galactose => L-Galactono-1,4-lactone. L-Galactose + NAD+ <=> L-Galactono-1,4-lactone + NADH + H+ (R07675, EC 1.1.1.122). Catalysed by D-threo-aldose 1-dehydrogenase: BB341_01855.
D-Glucuronolactone <=> D-Glucarate. D-Glucuronolactone + NAD+ + 2 H2O <=> D-Glucarate + NADH + H+ (R02957, EC 1.2.1.3). Catalysed by aldehyde dehydrogenase (NAD+): BB341_09620, BB341_16290, BB341_20440.
D-Glucarate <=> 5-Dehydro-4-deoxy-D-glucarate. D-Glucarate <=> 5-Dehydro-4-deoxy-D-glucarate + H2O (R02752, EC 4.2.1.40). Catalysed by glucarate dehydratase: gudD (BB341_29820).
5-Dehydro-4-deoxy-D-glucarate <=> 2,5-Dioxopentanoate. 5-Dehydro-4-deoxy-D-glucarate <=> 2,5-Dioxopentanoate + H2O + CO2 (R02279, EC 4.2.1.41). Catalysed by 5-dehydro-4-deoxyglucarate dehydratase: BB341_22560.
2,5-Dioxopentanoate <=> 2-Oxoglutarate. 2,5-Dioxopentanoate + NADP+ + H2O <=> 2-Oxoglutarate + NADPH + H+ (R00264, EC 1.2.1.3). Catalysed by aldehyde dehydrogenase (NAD+): BB341_09620, BB341_16290, BB341_20440.
D-Glucarate <=> 2-Dehydro-3-deoxy-D-glucarate. D-Glucarate <=> 2-Dehydro-3-deoxy-D-glucarate + H2O (R08056, EC 4.2.1.40). Catalysed by glucarate dehydratase: gudD.
D-Galacturonate => D-Galactaro-1,5-lactone. D-Galacturonate + NAD+ <=> D-Galactaro-1,5-lactone + NADH + H+ (R10841, EC 1.1.1.203). Catalysed by uronate dehydrogenase: BB341_22555.

Name of this pathway: Ascorbate and aldarate metabolism - Streptomyces clavuligerus
KEGG pathway sclf00053
Class: Metabolism > Carbohydrate metabolism
